Chorismate biosynthesis in Aspergillus hiratsukae

Class: Metabolic intermediate biosynthesis. Proteins placed by automatic annotation (unreviewed entries).

Sub-pathway: chorismate from D-erythrose 4-phosphate and phosphoenolpyruvate
Step 1 of 7: 3-deoxy-7-phosphoheptulonate synthase (EC 2.5.1.54). Genes: CNMCM5793_003084 (A0A8H6PQS8), CNMCM5793_002101 (A0A8H6Q293)
  D-erythrose 4-phosphate + phosphoenolpyruvate + H2O = 7-phospho-2-dehydro-3-deoxy-D-arabino-heptonate + phosphate [RHEA:14717]
Step 6 of 7: 3-phosphoshikimate 1-carboxyvinyltransferase (EC 2.5.1.19); 3-dehydroquinate synthase (EC 4.2.3.4); 3-dehydroquinate dehydratase (EC 4.2.1.10); shikimate dehydrogenase (NADP(+)) (EC 1.1.1.25); shikimate kinase (EC 2.7.1.71). Genes: CNMCM5793_003612 (A0A8H6UBS9)
  3-phosphoshikimate + phosphoenolpyruvate = 5-O-(1-carboxyvinyl)-3-phosphoshikimate + phosphate [RHEA:21256]
  7-phospho-2-dehydro-3-deoxy-D-arabino-heptonate = 3-dehydroquinate + phosphate [RHEA:21968]
  3-dehydroquinate = 3-dehydroshikimate + H2O [RHEA:21096]
  shikimate + NADP(+) = 3-dehydroshikimate + NADPH + H(+) [RHEA:17737]
  shikimate + ATP = 3-phosphoshikimate + ADP + H(+) [RHEA:13121]
Step 7 of 7: chorismate synthase (EC 4.2.3.5). Genes: CNMCM5793_002848 (A0A8H6PDB6)
  5-O-(1-carboxyvinyl)-3-phosphoshikimate = chorismate + phosphate [RHEA:21020]
